Murein Biosynthesis in Nissabacter archeti 2134
Subsystem of EMBL GEMs Nissabacter archeti 2134, a genome-scale metabolic model of Nissabacter archeti 2134. It holds 12 reactions and 10 genes.
The model file names no subsystems; reactions are grouped by the subsystem or pathway that their identifiers have in BiGG, VMH, KEGG or MetaCyc, so a group may be only a fragment of its pathway.

- H2O + Two linked disacharide pentapeptide and tripeptide murein units (uncrosslinked, middle of chain) → D-Alanine + Two linked disacharide tetrapeptide and tripeptide murein units (uncrosslinked, middle of chain) in the periplasm. Murein D,D-carboxypeptidase (murein5p3p) (periplasm) (EC 3.4.16.4), encoded by WP_072926338.1 or WP_072927093.1 or WP_072928498.1 or WP_072933043.1.
- H2O + Two linked disacharide tetrapeptide and tripeptide murein units (uncrosslinked, middle of chain) → D-Alanine + Two linked disacharide tripeptide murein units (uncrosslinked, middle of chain) in the periplasm. Murein L,D-carboxypeptidase (murein4p3p) (periplasm) (EC 3.4.17.13), no gene assigned.
- 2 Undecaprenyl-diphospho-N-acetylmuramoyl-(N-acetylglucosamine)-L-ala-D-glu-meso-2,6-diaminopimeloyl-D-ala-D-ala [cytosol] → 2 H+ [cytosol] + 2 Undecaprenyl diphosphate [cytosol] + Two linked disacharide pentapeptide murein units (uncrosslinked, middle of chain) [periplasm]. Murein polymerizing transglycosylase, encoded by WP_072927468.1 or WP_072928925.1 or WP_072931852.1 or (WP_072927468.1 and WP_072931207.1) or (WP_072928925.1 and WP_072931207.1).
- Two linked disacharide pentapeptide murein units (uncrosslinked, middle of chain) → D-Alanine + Two disacharide linked murein units, pentapeptide crosslinked tetrapeptide (A2pm->D-ala) (middle of chain) in the periplasm. Murein crosslinking transpeptidase 1A:(A2pm->D-ala) (periplasm), encoded by WP_072926333.1 or WP_072927468.1 or WP_072928824.1 or WP_072928925.1.
- H2O + Two disacharide linked murein units, pentapeptide crosslinked tetrapeptide (A2pm->D-ala) (middle of chain) → D-Alanine + Two disacharide linked murein units, tetrapeptide corsslinked tetrapeptide (A2pm->D-ala) (middle of chain) in the periplasm. Murein D,D-carboxypeptidase (murein5px4p) (periplasm) (EC 3.4.16.4), encoded by WP_072926338.1 or WP_072927093.1 or WP_072928498.1 or WP_072933043.1.
- H2O + Two disacharide linked murein units, pentapeptide crosslinked tetrapeptide (A2pm->D-ala) (middle of chain) → D-Alanyl-D-alanine + Two disacharide linked murein units, tripeptide crosslinked tetrapeptide (A2pm->D-ala) (middle of chain) in the periplasm. Murein L,D-carboxypeptidase (murein5px4p) (periplasm) (EC 3.4.17.13), no gene assigned.
- Two linked disacharide pentapeptide murein units (uncrosslinked, middle of chain) → D-Alanyl-D-alanine + Two disacharide linked murein units, pentapeptide corsslinked tripeptide (A2pm->A2pm) (middle of chain) in the periplasm. Murein crosslinking transpeptidase 1B:(A2pm->A2pm) (periplasm), encoded by WP_072927468.1 or WP_072928925.1.
- H2O + Two linked disacharide pentapeptide murein units (uncrosslinked, middle of chain) → D-Alanine + Two linked disacharide pentapeptide and tetrapeptide murein units (uncrosslinked, middle of chain) in the periplasm. Murein D,D-carboxypeptidase (murein5p5p) (periplasm) (EC 3.4.16.4), encoded by WP_072926338.1 or WP_072927093.1 or WP_072928498.1 or WP_072933043.1.
- H2O + Two linked disacharide pentapeptide and tetrapeptide murein units (uncrosslinked, middle of chain) → D-Alanine + Two linked disacharide tetrapeptide murein units (uncrosslinked, middle of chain) in the periplasm. Murein D,D-carboxypeptidase (murein5p4p) (periplasm) (EC 3.4.16.4), encoded by WP_072926338.1 or WP_072927093.1 or WP_072928498.1 or WP_072933043.1.
- Undecaprenyl-diphospho-N-acetylmuramoyl-(N-acetylglucosamine)-L-ala-D-glu-meso-2,6-diaminopimeloyl-D-ala-D-ala [cytosol] + Two linked disacharide pentapeptide murein units (uncrosslinked, middle of chain) [periplasm] → H+ [cytosol] + Undecaprenyl diphosphate [cytosol] + Three linked disacharide pentapeptide murein units (uncrosslinked, middle of chain) [periplasm]. Murein polymerizing transglycosylase 2 (three linked units), encoded by WP_072927468.1 or WP_072928925.1 or WP_072931852.1 or (WP_072927468.1 and WP_072931207.1) or (WP_072928925.1 and WP_072931207.1).
- Three linked disacharide pentapeptide murein units (uncrosslinked, middle of chain) → 2 D-Alanine + Three disacharide linked murein units (pentapeptide crosslinked tetrapeptide (A2pm->D-ala) tetrapeptide corsslinked tetrapeptide (A2pm->D-ala)) (middle of chain) in the periplasm. Murein crosslinking transpeptidase 1A:(A2pm->D-ala) (periplasm), encoded by WP_072926333.1 or WP_072927468.1 or WP_072928824.1 or WP_072928925.1.
- H2O + Three disacharide linked murein units (pentapeptide crosslinked tetrapeptide (A2pm->D-ala) tetrapeptide corsslinked tetrapeptide (A2pm->D-ala)) (middle of chain) → D-Alanine + Three disacharide linked murein units (tetrapeptide crosslinked tetrapeptide (A2pm->D-ala) & tetrapeptide corsslinked tetrapeptide (A2pm->D-ala)) (middle of chain) in the periplasm. Murein D,D-carboxypeptidase (murein5px4px4p) (periplasm) (EC 3.4.16.4), encoded by WP_072926338.1 or WP_072927093.1 or WP_072928498.1 or WP_072933043.1.

Genes: WP_072926333.1, WP_072927468.1, WP_072928824.1, WP_072928925.1, WP_072926338.1, WP_072927093.1, WP_072928498.1, WP_072933043.1, WP_072931852.1, WP_072931207.1